A KEGG organism pathway
Organism: Haemophilus aegyptius (Prokaryotes > Bacteria > other Gammaproteobacteria > Haemophilus)
Genes are placed on KEGG's reference pathway by orthology. The organism may not use every step.

[Reactions]
Propanoyl phosphate <=> Propanoyl-CoA. Propanoyl-CoA + Orthophosphate <=> Propanoyl phosphate + CoA (R00921, EC 2.3.1.8). Catalysed by phosphate acetyltransferase: pta (NCTC8502_01330).
2-Oxobutanoate <=> Propanoyl-CoA. 2-Oxobutanoate + CoA <=> Propanoyl-CoA + Formate (R06987, EC 2.3.1.54). Catalysed by formate C-acetyltransferase: pflB (NCTC8502_01060).
Enzyme N6-(dihydrolipoyl)lysine => Enzyme N6-(lipoyl)lysine. Enzyme N6-(dihydrolipoyl)lysine + NAD+ <=> Enzyme N6-(lipoyl)lysine + NADH + H+ (R07618, EC 1.8.1.4). Catalysed by dihydrolipoyl dehydrogenase: lpdA (NCTC8502_01805).
Propanoate <=> Propanoyl phosphate. ATP + Propanoate <=> ADP + Propanoyl phosphate (R01353, EC 2.7.2.1). Catalysed by acetate kinase: ackA (NCTC8502_01331).
Acetyl-CoA => Malonyl-CoA. ATP + Acetyl-CoA + HCO3- <=> ADP + Orthophosphate + Malonyl-CoA (R00742, EC 6.4.1.2). Catalysed by acetyl-CoA carboxylase, biotin carboxylase subunit: accC (NCTC8502_00023); acetyl-CoA carboxylase carboxyl transferase subunit alpha: accA (NCTC8502_00735); acetyl-CoA carboxylase carboxyl transferase subunit beta: accD (NCTC8502_01775); acetyl-CoA carboxylase biotin carboxyl carrier protein: accB (NCTC8502_00024).
Succinate <=> Succinyl-CoA. ATP + Succinate + CoA <=> ADP + Orthophosphate + Succinyl-CoA (R00405, EC 6.2.1.5). Catalysed by succinyl-CoA synthetase alpha subunit: sucD (NCTC8502_01324); succinyl-CoA synthetase beta subunit: sucC (NCTC8502_01323).
Glycerone phosphate => Methylglyoxal. Glycerone phosphate <=> Methylglyoxal + Orthophosphate (R01016, EC 4.2.3.3). Catalysed by methylglyoxal synthase: mgsA (NCTC8502_01802).

The pathway described above: Propanoate metabolism - Haemophilus aegyptius
KEGG pathway haeg00640
Class: Metabolism > Carbohydrate metabolism
